Organism: Solanum tuberosum
Source: PotatoCyc table of 20230103 (computationally predicted pathway/genome database)

Reaction steps:
1. ternatin C5 + 1-O-coumaroyl-β-D-glucose => ternatin C3 + D-glucopyranose (EC 2.3.1.-)
   enzyme: delphinidin 3-(6\"-malonyl)glucoside-3',5'-diglucoside 6\"'-p-coumaroyltransferase, encoded by Soltu.DM.04G030750, Soltu.DM.04G032350, Soltu.DM.04G032360, Soltu.DM.04G032370, Soltu.DM.04G032380, Soltu.DM.04G032410, Soltu.DM.04G033800, Soltu.DM.05G020500, Soltu.DM.05G020530, Soltu.DM.12G006290, Soltu.DM.12G019530

Genes (11): Soltu.DM.04G030750, Soltu.DM.04G032350, Soltu.DM.04G032360, Soltu.DM.04G032370, Soltu.DM.04G032380, Soltu.DM.04G032410, Soltu.DM.04G033800, Soltu.DM.05G020500, Soltu.DM.05G020530, Soltu.DM.12G006290, Soltu.DM.12G019530

The pathway described above is: ternatin C3 biosynthesis

Identifier: PWY-7280
Pathway class: Anthocyanin Biosynthesis
Linked pathways: ternatin C5 -> ternatin C5 biosynthesis
Expected taxonomic range: Magnoliopsida
Expected taxonomic range: Magnoliopsida
References: PMID 12482461, 14568080, 8991946, 9834153, 20054474

Summary (from the reference record of this pathway):
Ternatins are a group of 15 polyacetylated delphinidin glucosides that confer blue color to the petals of butterfly pea (Clitoria ternatea). The general structure of ternatins consists of malonylated delphinidin 3,3',5'-triglucosides having 3',5'-side chains with alternating D-glucose and p-coumaric acid units of varying lengths [PMID 8991946] [PMID 12482461]. Ternatins are categorized into three major groups, the A, B and D series that are characterized by either two D-glucose attached to the 3' and 5' position of the B-ring (A-series), a D-glucose and an acylated (p-coumaric acid) glucose chain (B-series) or two acylated glucose units (D-series) affixed to this position [PMID 9834153]. The variation of flower color depends on the chemical composition of the involved anthocyanins [PMID 20054474]. The blue flower color of butterfly-pea changes to other hues, such as mauve and white because of the lack of ternatins that contain acylated glucose units and an overall decreased content of anthocyanins [PMID 14568080]. The simplest ternatin is ternatin C5 (see ternatin C5 biosynthesis), which is the starting point for the formation of more complex ternatins, such as ternatin C3 (this pathway) and the most complex ternatin A1 and its intermediates. Ternatin C3 is an intermediate towards the formation of ternatin A1 which is formed through a series of acylation and glucosylation steps, however, the actual sequence and corresponding enzymes of this pathway remain to be characterized. The enzyme catalyzing the acylation of ternatin C5 to form ternatin C3 has been purified and cloned from petals of Clitoria ternatea and shown to belong to the class of serine carboxypeptide like acyltransferases utilizing 1-O-(4-coumaroyl)-β-D-glucose as acyl donor.
